Arginine and proline metabolism in Leptospira sp. mild_001
Subsystem of 2838238.5 (emmamglass/PATHGENN), a genome-scale metabolic model of Leptospira sp. mild_001. It holds 20 reactions and 26 genes.
The model file names no subsystems; reactions are grouped by the subsystem or pathway that their identifiers have in BiGG, VMH, KEGG or MetaCyc, so a group may be only a fragment of its pathway.
The model names genes by KEGG entries, such as lic:LIC_11790. These are probably homologs, not this organism's own genes.

1. L-erythro-4-Hydroxyglutamate:2-oxoglutarate aminotransferase, EC 2.6.1.1, 2.6.1.23
   (2S,4R)-2-amino-4-hydroxypentanedioate + 2-Oxoglutarate <-> (2R)-2-hydroxy-4-oxopentanedioate + L-Glutamate  (cytosol)
   Genes: lic:LIC_11790 or kst:KSMBR1_2855 or pho:PH0771

2. 2-N-acetyl-L-ornithine:L-glutamate N-acetyltransferase, EC 2.3.1.35
   N-Acetylornithine + L-Glutamate <-> N-Acetyl-L-glutamate + Ornithine  (cytosol)
   Genes: lis:LIL_13370

3. Carbamoyl-phosphate:L-ornithine carbamoyltransferase, EC 2.1.3.3
   Ornithine + Carbamoylphosphate -> Citrulline + Phosphate + H+  (cytosol)
   Genes: rgn:RGna_12855 or lil:LA_2840

4. Ornithine Decarboxylase, EC 4.1.1.17
   Ornithine + H+ -> CO2 + Putrescine  (cytosol)
   Genes: nsh:GXM_10276

5. ACETYLGLUTKIN-RXN, EC 2.7.2.8
   ATP + N-Acetyl-L-glutamate <-> n-acetylglutamyl-phosphate + ADP  (cytosol)
   Genes: lil:LB_114 or lic:LIC_11308

6. N-Acetyl-G-Glutamyl-Phosphate Reductase, Irreversible, Mitochondrial, EC 1.2.1.38
   NADPH + H+ + n-acetylglutamyl-phosphate <-> 2-Acetamido-5-oxopentanoate + NADP + Phosphate  (cytosol)
   Genes: lis:LIL_11870

7. 2-N-acetyl-L-ornithine:2-oxoglutarate 5-aminotransferase, EC 2.6.1.11
   2-Oxoglutarate + N-Acetylornithine <-> L-Glutamate + 2-Acetamido-5-oxopentanoate  (cytosol)
   Genes: lil:LA_2153

8. Amino-Acid N-Acetyltransferase, EC 2.3.1.1
   Acetyl-CoA + L-Glutamate -> CoA + H+ + N-Acetyl-L-glutamate  (cytosol)
   Genes: lis:LIL_13370 or pmx:PERMA_1160 or lis:LIL_12802 or cga:Celgi_2410

9. ATP-L-glutamate 5-phosphotransferase, EC 2.7.2.11
   ATP + L-Glutamate <-> L-Glutamyl 5-phosphate + ADP  (cytosol)
   Genes: lil:LA_0853

10. Glutamate-5-Semialdehyde Dehydrogenase, Glyoxysome, EC 1.2.1.41
   NADPH + H+ + L-Glutamyl 5-phosphate -> L-Glutamate5-semialdehyde + NADP + Phosphate  (cytosol)
   Genes: lil:LA_0854

11. 1-pyrroline-5-carboxylate reductase, EC 1.5.1.2
   L-Proline + NADP <-> 1-Pyrroline-5-carboxylate + NADPH + 2 H+  (cytosol)
   Genes: aka:TKWG_11425 or lis:LIL_12403

12. 1-pyrroline-5-carboxylate reductase, EC 1.5.1.2
   NAD + L-Proline <-> NADH + 2 H+ + 1-Pyrroline-5-carboxylate  (cytosol)
   Genes: aka:TKWG_11425 or lis:LIL_12403

13. HPROa, EC 1.5.1.2
   trans-4-Hydroxy-L-proline + NAD <-> 3-Hydroxy-L-1-pyrroline-5-carboxylate + NADH + 2 H+  (cytosol)
   Genes: aka:TKWG_11425 or lis:LIL_12403

14. L-hydroxyproline dehydrogenase (NADP), EC 1.5.1.2
   NADP + trans-4-Hydroxy-L-proline <-> NADPH + 2 H+ + 3-Hydroxy-L-1-pyrroline-5-carboxylate  (cytosol)
   Genes: aka:TKWG_11425 or lis:LIL_12403

15. 4-Guanidinobutanamide amidohydrolase, EC 3.5.1.4
   4-Guanidinobutanamide + H2O -> 4-Guanidinobutanoate + NH3  (cytosol)
   Genes: lic:LIC_12392 or lagg:B0E33_10030 or fbt:D770_25305

16. 4-Aminobutyraldehyde:NAD+ oxidoreductase, EC 1.2.1.3
   4-Aminobutanal + H2O + NADP <-> GABA + NADPH + 2 H+  (cytosol)
   Genes: lil:LA_0869 or sld:T261_0279

17. 1-pyrroline dehydrogenase, EC 1.2.1.-, 1.2.1.19, 1.2.1.3
   H2O + NAD + 4-Aminobutanal <-> NADH + 2 H+ + GABA  (cytosol)
   Genes: lil:LA_0869 or sld:T261_0279

18. Creatinine iminohydrolase, EC 3.5.4.1, 3.5.4.21
   Creatinine + H2O + H+ <-> N-Methylhydantoin + NH3  (cytosol)
   Genes: lil:LA_4330

19. N-Acetylputrescine:oxygen, EC 1.4.3.4
   N-Acetylputrescine + H2O + O2 -> NH3 + H2O2 + N4-Acetylaminobutanal  (cytosol)
   Genes: cthe:Chro_2389 or grs:C7S20_17155

20. N4-Acetylaminobutanal:NAD+ oxidoreductase, EC 1.2.1.3
   N4-Acetylaminobutanal + H2O + NAD <-> 4-Acetamidobutanoate + NADH + 2 H+  (cytosol)
   Genes: lil:LA_0869 or sld:T261_0279

Genes: rgn:RGna_12855, lil:LA_2840, lic:LIC_11790, kst:KSMBR1_2855, pho:PH0771, lis:LIL_13370, pmx:PERMA_1160, lis:LIL_12802, cga:Celgi_2410, aka:TKWG_11425, lis:LIL_12403, lic:LIC_12392, lagg:B0E33_10030, fbt:D770_25305, lil:LB_114, lic:LIC_11308, lil:LA_0869, sld:T261_0279, lis:LIL_11870, lil:LA_0853, lil:LA_4330, lil:LA_2153, nsh:GXM_10276, cthe:Chro_2389, grs:C7S20_17155, lil:LA_0854